# KEGG_GLUTATHIONE_S-TRANSFERASE

Organism: Populus trichocarpa
Source: PlantGSEA

glutathione S-transferase

Genes (7):
- Potri.004G078100
- Potri.015G042000
- Potri.017G138800
- Potri.017G140900
- Potri.T035100
- Potri.T035300
- Potri.T035400
